Organism: Amborella trichopoda
Source: MapMan bin assignment (PLAZA 5.0)

Regulation (5):
ATR0487G022, ATR0691G167, ATR0691G007, ATR0745G088, ATR0665G004

Transport (4):
ATR0210G045, ATR0820G008, ATR0210G026, ATR0598G332

MapMan bin: Nutrient uptake > metal homeostasis > copper
Identifier: 25.4.3
Parent bin: Nutrient uptake > metal homeostasis
Child terms with annotated genes: Nutrient uptake > metal homeostasis > copper > regulation (5); Nutrient uptake > metal homeostasis > copper > uptake transport (4)
